Geraniol degradation in Mycobacterium shigaense
Subsystem of 722731.3 (emmamglass/ProbioticsAndWomensHealth), a genome-scale metabolic model of Mycobacterium shigaense. It holds 8 reactions and 42 genes.
The model file names no subsystems; reactions are grouped by the subsystem or pathway that their identifiers have in BiGG, VMH, KEGG or MetaCyc, so a group may be only a fragment of its pathway.
Gene identifiers with a prefix, such as mshg:MSG_00823, appear to be sequence matches in KEGG and can belong to other species.

reaction | equation | compartment | EC | gene rule | PMID
rxn07882_c: 3-hydroxy-5-methylhex-4-enoyl-CoA hydro-lyase | (2E)-5-Methylhexa-2,4-dienoyl-CoA + H2O <=> 3-Hydroxy-5-methylhex-4-enoyl-CoA | cytosol | 4.2.1.-, 4.2.1.17 | mshg:MSG_00823 or mshg:MSG_04145 or mshg:MSG_04537 or mshg:MSG_03954 or mabl:MMASJCM_0779 or mshg:MSG_04325 or mmal:CKJ54_12780 or mshg:MSG_04835 or mshg:MSG_00674 or mshg:MSG_02537 or sdf:ACG33_12435 or mshg:MSG_01416 or mshg:MSG_03953 or mshg:MSG_04502 or mshg:MSG_00864 or mshg:MSG_01732 or mshg:MSG_03862 or mshg:MSG_01516 or mshg:MSG_04737 or mshg:MSG_03508 or mye:AB431_01850 or mshg:MSG_04212 or mshg:MSG_00410 or mshg:MSG_02143 or mshg:MSG_00866 or mshg:MSG_01849 or mshg:MSG_04473 or mshg:MSG_02533 or mshg:MSG_04071 or mcht:MCHIJ_42380 | -
rxn07883_c: 3-hydroxy-5-methylhex-4-enoyl-CoA:NAD+ oxidoreductase | NAD + 3-Hydroxy-5-methylhex-4-enoyl-CoA <=> 5-Methyl-3-oxo-4-hexenoyl-CoA + NADH + H+ | cytosol | 1.1.1.35 | mshg:MSG_04212 | -
rxn07884_c: 3-methylcrotonyl-CoA:acetyl-CoA C-acyltransferase | 5-Methyl-3-oxo-4-hexenoyl-CoA + CoA <=> Acetyl-CoA + Dimethylacryloyl-CoA | cytosol | 2.3.1.-, 2.3.1.16 | mshg:MSG_01227 or mshg:MSG_03241 or mshg:MSG_04280 or mshg:MSG_03870 or mshg:MSG_01740 | -
rxn07880_c: 7-methyl-3-oxo-6-octenoyl-CoA:acetyl-CoA C-acyltransferase | CoA + 7-Methyl-3-oxo-6-octenoyl-CoA <=> 5-Methylhex-4-enoyl-CoA + Acetyl-CoA | cytosol | 2.3.1.-, 2.3.1.16 | mshg:MSG_01227 or mshg:MSG_03241 or mshg:MSG_04280 or mshg:MSG_03870 or mshg:MSG_01740 | -
rxn07876_c: rxn07876 | NAD + (R)-(+)-Citronellal + H2O <=> Citronellate + NADH + 2 H+ | cytosol | 1.2.1.- | fre:Franean1_6842 or sok:D0B54_16560 or mshg:MSG_02032 or mshg:MSG_01248 | -
rxn07885_c: rxn07885 | (S)-(-)-Citronellal + H2O + NAD <=> NADH + 2 H+ + Citronellate | cytosol | 1.2.1.- | fre:Franean1_6842 or sok:D0B54_16560 or mshg:MSG_02032 or mshg:MSG_01248 | -
rxn07877_c: citronellyl-CoA ligase | ATP + CoA + Citronellate => Citronellyl-CoA + PPi + AMP + H+ | cytosol | 6.2.1.- | kim:G3T16_08960 or saln:SALB1_1781 | -
rxn07879_c: 3-Hydroxy-3-(4-Methylpent-3-En-1-Yl)Glutaryl-Coa Acetate-Lyase (7-Methyl-3-Oxooct-6-Enoyl-Coa-Forming) | 3-Hydroxy-3-(4-methylpent-3-en-1-yl)glutaryl-CoA <=> 7-Methyl-3-oxo-6-octenoyl-CoA + Acetate | cytosol | 4.1.3.26, 4.1.3.4 | mshg:MSG_01378 | -